IMP biosynthesis via de novo pathway in Pseudomonas batumici

Class: Purine metabolism. Proteins placed by automatic annotation (unreviewed entries).

Sub-pathway: IMP from 5-formamido-1-(5-phospho-D-ribosyl)imidazole-4-carboxamide
Step 1 of 1: IMP cyclohydrolase (EC 3.5.4.10); phosphoribosylaminoimidazolecarboxamide formyltransferase (EC 2.1.2.3). Genes: purH (UCMB321_0758, A0A0C2EHF9)
  IMP + H2O = 5-formamido-1-(5-phospho-D-ribosyl)imidazole-4-carboxamide [RHEA:18445]
  (6R)-10-formyltetrahydrofolate + 5-amino-1-(5-phospho-beta-D-ribosyl)imidazole-4-carboxamide = 5-formamido-1-(5-phospho-D-ribosyl)imidazole-4-carboxamide + (6S)-5,6,7,8-tetrahydrofolate [RHEA:22192]

Sub-pathway: N(1)-(5-phospho-D-ribosyl)glycinamide from 5-phospho-alpha-D-ribose 1-diphosphate
Step 1 of 2: amidophosphoribosyltransferase (EC 2.4.2.14). Genes: purF (UCMB321_0350, A0A0C2F4J1)
  5-phospho-beta-D-ribosylamine + L-glutamate + diphosphate = 5-phospho-alpha-D-ribose 1-diphosphate + L-glutamine + H2O [RHEA:14905]
Step 2 of 2: phosphoribosylamine--glycine ligase (EC 6.3.4.13). Genes: purD (UCMB321_0757, A0A0C2F374)
  5-phospho-beta-D-ribosylamine + glycine + ATP = N(1)-(5-phospho-beta-D-ribosyl)glycinamide + ADP + phosphate + H(+) [RHEA:17453]

Sub-pathway: N(2)-formyl-N(1)-(5-phospho-D-ribosyl)glycinamide from N(1)-(5-phospho-D-ribosyl)glycinamide (10-formyl THF route)
Step 1 of 1: phosphoribosylglycinamide formyltransferase 1 (EC 2.1.2.2). Genes: purN (UCMB321_3971, A0A0C2I5S5)
  N(1)-(5-phospho-beta-D-ribosyl)glycinamide + (6R)-10-formyltetrahydrofolate = N(2)-formyl-N(1)-(5-phospho-beta-D-ribosyl)glycinamide + (6S)-5,6,7,8-tetrahydrofolate + H(+) [RHEA:15053]

Sub-pathway: N(2)-formyl-N(1)-(5-phospho-D-ribosyl)glycinamide from N(1)-(5-phospho-D-ribosyl)glycinamide (formate route)
Step 1 of 1: phosphoribosylglycinamide formyltransferase 2 (EC 6.3.1.21). Genes: purT (UCMB321_1132, A0A0C2EGK7)
  N(1)-(5-phospho-beta-D-ribosyl)glycinamide + formate + ATP = N(2)-formyl-N(1)-(5-phospho-beta-D-ribosyl)glycinamide + ADP + phosphate + H(+) [RHEA:24829]

Sub-pathway: 5-amino-1-(5-phospho-D-ribosyl)imidazole from N(2)-formyl-N(1)-(5-phospho-D-ribosyl)glycinamide
Step 1 of 2: phosphoribosylformylglycinamidine synthase (EC 6.3.5.3). Genes: purL (UCMB321_1118, A0A0C2IDZ4)
  N(2)-formyl-N(1)-(5-phospho-beta-D-ribosyl)glycinamide + L-glutamine + ATP + H2O = 2-formamido-N(1)-(5-O-phospho-beta-D-ribosyl)acetamidine + L-glutamate + ADP + phosphate + H(+) [RHEA:17129]
Step 2 of 2: phosphoribosylformylglycinamidine cyclo-ligase (EC 6.3.3.1). Genes: purM (UCMB321_3972, A0A0C2HYW5)
  2-formamido-N(1)-(5-O-phospho-beta-D-ribosyl)acetamidine + ATP = 5-amino-1-(5-phospho-beta-D-ribosyl)imidazole + ADP + phosphate + H(+) [RHEA:23032]

Sub-pathway: 5-amino-1-(5-phospho-D-ribosyl)imidazole-4-carboxylate from 5-amino-1-(5-phospho-D-ribosyl)imidazole (N5-CAIR route)
Step 1 of 2: 5-(carboxyamino)imidazole ribonucleotide synthase (EC 6.3.4.18). Genes: purK (UCMB321_5449, A0A0C2E4K8)
  5-amino-1-(5-phospho-beta-D-ribosyl)imidazole + hydrogencarbonate + ATP = 5-carboxyamino-1-(5-phospho-D-ribosyl)imidazole + ADP + phosphate + 2 H(+) [RHEA:19317]
Step 2 of 2: 5-(carboxyamino)imidazole ribonucleotide mutase (EC 5.4.99.18). Genes: purE (UCMB321_5450, A0A0C2I1C7)
  5-carboxyamino-1-(5-phospho-D-ribosyl)imidazole + H(+) = 5-amino-1-(5-phospho-D-ribosyl)imidazole-4-carboxylate [RHEA:13193]

Sub-pathway: 5-amino-1-(5-phospho-D-ribosyl)imidazole-4-carboxamide from 5-amino-1-(5-phospho-D-ribosyl)imidazole-4-carboxylate
Step 1 of 2: phosphoribosylaminoimidazolesuccinocarboxamide synthase (EC 6.3.2.6). Genes: purC (UCMB321_4261, A0A0C2HXQ5)
  5-amino-1-(5-phospho-D-ribosyl)imidazole-4-carboxylate + L-aspartate + ATP = (2S)-2-[5-amino-1-(5-phospho-beta-D-ribosyl)imidazole-4-carboxamido]succinate + ADP + phosphate + 2 H(+) [RHEA:22628]
Step 2 of 2: adenylosuccinate lyase (EC 4.3.2.2). Genes: UCMB321_3563 (A0A0C2I0D7)
  N(6)-(1,2-dicarboxyethyl)-AMP = fumarate + AMP [RHEA:16853]
  (2S)-2-[5-amino-1-(5-phospho-beta-D-ribosyl)imidazole-4-carboxamido]succinate = 5-amino-1-(5-phospho-beta-D-ribosyl)imidazole-4-carboxamide + fumarate [RHEA:23920]

Sub-pathway: formate from 10-formyl-5,6,7,8-tetrahydrofolate
Step 1 of 1: formyltetrahydrofolate deformylase (EC 3.5.1.10). Genes: purU (UCMB321_4995, A0A0C2E5T7), purU (UCMB321_4311, A0A0C2IAC3)
  (6R)-10-formyltetrahydrofolate + H2O = (6S)-5,6,7,8-tetrahydrofolate + formate + H(+) [RHEA:19833]
